Phytohormone action > ethylene > biosynthesis > 1-aminocyclopropane-1-carboxylate (ACC) oxidase
Ceratophyllum demersum, MapMan bin assignment (PLAZA 5.0)

Identifier: 11.5.1.2
Parent bin: Phytohormone action > ethylene > biosynthesis

Genes assigned to this bin (2):
- CDE06G0416
- CDE04G1518
